Organism: Alloscardovia macacae. Proteins placed by automatic annotation (unreviewed entries).

Sub-pathway: N(2)-acetyl-L-ornithine from L-glutamate
Step 1 of 4: amino-acid N-acetyltransferase (EC 2.3.1.1); glutamate N-acetyltransferase (EC 2.3.1.35). Genes: argJ (ALMA_1162, A0A261F392)
  L-glutamate + acetyl-CoA = N-acetyl-L-glutamate + CoA + H(+) [RHEA:24292]
  N(2)-acetyl-L-ornithine + L-glutamate = N-acetyl-L-glutamate + L-ornithine [RHEA:15349]
Step 2 of 4: acetylglutamate kinase (EC 2.7.2.8). Genes: argB (ALMA_1161, A0A261F3U8)
  N-acetyl-L-glutamate + ATP = N-acetyl-L-glutamyl 5-phosphate + ADP [RHEA:14629]
Step 3 of 4: N-acetyl-gamma-glutamyl-phosphate reductase (EC 1.2.1.38). Genes: argC (ALMA_1163, A0A261F3C1)
  N-acetyl-L-glutamate 5-semialdehyde + phosphate + NADP(+) = N-acetyl-L-glutamyl 5-phosphate + NADPH + H(+) [RHEA:21588]
Step 4 of 4: acetylornithine transaminase (EC 2.6.1.11). Genes: argD (ALMA_1160, A0A261F3E6)
  N(2)-acetyl-L-ornithine + 2-oxoglutarate = N-acetyl-L-glutamate 5-semialdehyde + L-glutamate [RHEA:18049]

Sub-pathway: carbamoyl phosphate from bicarbonate
Step 1 of 1: carbamoyl-phosphate synthase (glutamine-hydrolyzing) (EC 6.3.5.5). Genes: carA (ALMA_1241, A0A261F430)
  hydrogencarbonate + L-glutamine + 2 ATP + H2O = carbamoyl phosphate + L-glutamate + 2 ADP + phosphate + 2 H(+) [RHEA:18633]
  L-glutamine + H2O = L-glutamate + NH4(+) [RHEA:15889]
Step 1 of 1: carbamoyl-phosphate synthase (glutamine-hydrolyzing) (EC 6.3.5.5); carbamoyl-phosphate synthase (ammonia) (EC 6.3.4.16). Genes: carB (ALMA_1240, A0A261F3M1)
  hydrogencarbonate + L-glutamine + 2 ATP + H2O = carbamoyl phosphate + L-glutamate + 2 ADP + phosphate + 2 H(+) [RHEA:18633]
  hydrogencarbonate + NH4(+) + 2 ATP = carbamoyl phosphate + 2 ADP + phosphate + 2 H(+) [RHEA:18029]

Sub-pathway: L-arginine from L-ornithine and carbamoyl phosphate
Step 2 of 3: argininosuccinate synthase (EC 6.3.4.5). Genes: argG (ALMA_1157, A0A261F396)
  L-citrulline + L-aspartate + ATP = 2-(N(omega)-L-arginino)succinate + AMP + diphosphate + H(+) [RHEA:10932]
Step 3 of 3: argininosuccinate lyase (EC 4.3.2.1). Genes: argH (ALMA_1156, A0A261F3C9)
  2-(N(omega)-L-arginino)succinate = fumarate + L-arginine [RHEA:24020]

Not placed at a step:
Other members. Genes: argR (ALMA_1158, A0A261F3E5)

Pathway: L-arginine biosynthesis (amino-acid biosynthesis) in Alloscardovia macacae.
